Target: PCDHGA1
Organism: Homo sapiens
Evidence: text mining, prediction, high-throughput screens or automatic expansion of pathway diagrams; not curated as such by hand
Identifier: Q9Y5H4
Protein name: Protocadherin gamma-A1

Text-mined or predicted regulation:
1. Transcription factors without a cited paper, each regulates transcription of PCDHGA1: CTCF, STAT1, TFAP2C [PAZAR, DoRothEA confidence D]